# Protein homeostasis > ubiquitin-proteasome system > ubiquitin-fold protein conjugation > Cullin-based ubiquitylation complexes > CUL4-DDB1 E3 ubiquitin ligase complexes > COP10-DET1 module > regulator component DET1

Organism: Brachypodium distachyon
Source: MapMan bin assignment (PLAZA 5.0)

Genes assigned to this bin (1):
- LOC100845485 (light-mediated development protein DET1)

Identifier: 19.2.2.8.3.3.2
Parent bin: Protein homeostasis > ubiquitin-proteasome system > ubiquitin-fold protein conjugation > Cullin-based ubiquitylation complexes > CUL4-DDB1 E3 ubiquitin ligase complexes > COP10-DET1 module
